Guanine degradation in Georhizobium profundi

Class: Purine metabolism. Proteins placed by automatic annotation (unreviewed entries).

Sub-pathway: xanthine from guanine
Step 1 of 1: guanine deaminase (EC 3.5.4.3). Genes: guaD (D5400_10445, A0A3S9B3W6)
  guanine + H2O + H(+) = xanthine + NH4(+) [RHEA:14665]
